Propanoyl-CoA degradation in Paracoccus seriniphilus

Class: Metabolic intermediate metabolism. Proteins placed by automatic annotation (unreviewed entries).

Sub-pathway: succinyl-CoA from propanoyl-CoA
Step 1 of 3: propionyl-CoA carboxylase (EC 6.4.1.3). Genes: SAMN05444959_10358 (A0A239PQY7)
  propanoyl-CoA + hydrogencarbonate + ATP = (S)-methylmalonyl-CoA + ADP + phosphate + H(+) [RHEA:23720]
